# Acarbose and validamycin biosynthesis - Geobacter benzoatilyticus
KEGG pathway gbz00525
Organism: Geobacter benzoatilyticus (Prokaryotes > Bacteria > Thermodesulfobacteriota > Geobacter)
Genes are placed on KEGG's reference pathway by orthology. The organism may not use every step.
Class: Metabolism > Biosynthesis of other secondary metabolites

[Reactions]
D-Glucose 1-phosphate => dTDP-glucose. dTTP + D-Glucose 1-phosphate <=> Diphosphate + dTDP-glucose (R02328, EC 2.7.7.24). Catalysed by glucose-1-phosphate thymidylyltransferase: rfbA (JZM60_10620).
dTDP-glucose => dTDP-4-oxo-6-deoxy-D-glucose. dTDP-glucose <=> dTDP-4-oxo-6-deoxy-D-glucose + H2O (R06513, EC 4.2.1.46). Catalysed by dTDP-glucose 4,6-dehydratase: rfbB (JZM60_10355).

[Compounds on the reference map, across all species]
D-Glucose 1-phosphate; dTDP-glucose; dTDP-4-amino-4,6-dideoxy-D-glucose; Acarbose; dTDP-4-oxo-6-deoxy-D-glucose; Validamycin A; 2-epi-5-epi-Valiolone; 2-epi-5-epi-Valiolone 7-phosphate; 5-epi-Valiolone 7-phosphate; 5-epi-Valiolone; 2-Keto-5-epi-valiolone; Valienone; Valienone 7-phosphate; Salbostatin; Cetoniacytone A; Validoxylamine A; alpha-D-Sedoheptulopyranose 7-phosphate; Acarbose 7IV-phosphate; 5-epi-Valiolol 7-phosphate; 1-epi-Valienol 7-phosphate; 1,7-Diphospho-1-epi-valienol; NDP-1-epi-valienol 7-phosphate; dTDP-acarviose-7-phosphate; 1-epi-Valienol 1-phosphate; NDP-1-epi-valienol; Salbostatin 6'-phosphate; Validamine 7-phosphate; Validone 7-phosphate; Validoxylamine A 7'-phosphate; 2-Amino-5-epi-valiolone; 2-Aminovalienone; Cetoniacytone B; Validamycin B; Valienol 1-phosphate; GDP-valienol; Valienol 7-phosphate

[Related pathways]
Pentose phosphate pathway; Amino sugar and nucleotide sugar metabolism
